A KEGG organism pathway
Organism: Sphingobacterium sp. DR205 (Prokaryotes > Bacteria > Bacteroidota > Sphingobacterium)
Derived from the reference map by orthology, which does not show that the pathway is active here.

Reaction sequence 1 (genes listed for only part of it):
1. GTP => Formamidopyrimidine nucleoside triphosphate. GTP + H2O <=> Formamidopyrimidine nucleoside triphosphate (R00428, EC 3.5.4.16). Catalysed by GTP cyclohydrolase IA: folE (G6053_30405).
2. Formamidopyrimidine nucleoside triphosphate => 2,5-Diaminopyrimidine nucleoside triphosphate. Formamidopyrimidine nucleoside triphosphate + H2O <=> 2,5-Diaminopyrimidine nucleoside triphosphate + Formate (R05046, EC 3.5.4.16). Catalysed by GTP cyclohydrolase IA: folE.
3. 2,5-Diaminopyrimidine nucleoside triphosphate <=> 2,5-Diamino-6-(5'-triphosphoryl-3',4'-trihydroxy-2'-oxopentyl)-amino-4-oxopyrimidine (R05048, EC 3.5.4.16). Catalysed by GTP cyclohydrolase IA: folE.
4. 2,5-Diamino-6-(5'-triphosphoryl-3',4'-trihydroxy-2'-oxopentyl)-amino-4-oxopyrimidine => 7,8-Dihydroneopterin 3'-triphosphate. 7,8-Dihydroneopterin 3'-triphosphate + H2O <=> 2,5-Diamino-6-(5'-triphosphoryl-3',4'-trihydroxy-2'-oxopentyl)-amino-4-oxopyrimidine (R04639, EC 3.5.4.16). Catalysed by GTP cyclohydrolase IA: folE.
5. 7,8-Dihydroneopterin 3'-triphosphate => Dihydroneopterin phosphate. Reaction R04638. No gene is listed for this step.
6. Dihydroneopterin phosphate => 7,8-Dihydroneopterin. Reaction R04621. No gene is listed for this step.
* Alternative to steps 5-6: 7,8-Dihydroneopterin 3'-triphosphate => 7,8-Dihydroneopterin. 7,8-Dihydroneopterin 3'-triphosphate + 3 H2O <=> 7,8-Dihydroneopterin + 3 Orthophosphate (R04620, EC 3.1.3.1). Catalysed by alkaline phosphatase: G6053_03690, G6053_12645.
7. 7,8-Dihydroneopterin => 6-(Hydroxymethyl)-7,8-dihydropterin. 7,8-Dihydroneopterin <=> Glycolaldehyde + 6-(Hydroxymethyl)-7,8-dihydropterin (R03504, EC 4.1.2.25). Catalysed by 7,8-dihydroneopterin aldolase/epimerase/oxygenase: G6053_25600.
8. 6-(Hydroxymethyl)-7,8-dihydropterin => 6-Hydroxymethyl-7,8-dihydropterin diphosphate. ATP + 6-(Hydroxymethyl)-7,8-dihydropterin <=> AMP + 6-Hydroxymethyl-7,8-dihydropterin diphosphate (R03503, EC 2.7.6.3). Catalysed by 2-amino-4-hydroxy-6-hydroxymethyldihydropteridine diphosphokinase: folK (G6053_21080).
9. From the product of step 7: 6-(Hydroxymethyl)-7,8-dihydropterin => Dihydropteroate. 6-(Hydroxymethyl)-7,8-dihydropterin + 4-Aminobenzoate <=> Dihydropteroate + H2O (R03066, EC 2.5.1.15). Catalysed by dihydropteroate synthase: folP (G6053_02045).
10. From the product of step 8: 6-Hydroxymethyl-7,8-dihydropterin diphosphate => Dihydropteroate. 6-Hydroxymethyl-7,8-dihydropterin diphosphate + 4-Aminobenzoate <=> Diphosphate + Dihydropteroate (R03067, EC 2.5.1.15). Catalysed by dihydropteroate synthase: folP.
11. Dihydropteroate => Dihydrofolate. ATP + Dihydropteroate + L-Glutamate <=> ADP + Orthophosphate + Dihydrofolate (R02237, EC 6.3.2.12, 6.3.2.17). Catalysed by dihydrofolate synthase / folylpolyglutamate synthase: G6053_26645.
12. Dihydrofolate <=> Tetrahydrofolate. Tetrahydrofolate + NAD+ <=> Dihydrofolate + NADH + H+ (R00936, EC 1.5.1.3). Catalysed by dihydrofolate reductase: G6053_15275, G6053_23995. Alternatively: Tetrahydrofolate + NADP+ <=> Dihydrofolate + NADPH + H+ (R00939, EC 1.5.1.3). Catalysed by dihydrofolate reductase: G6053_15275, G6053_23995.

Reaction sequence 2 (genes listed for only part of it):
1. GTP => Formamidopyrimidine nucleoside triphosphate. Reaction R00428 (folE), as in step 1 of reaction sequence 1.
2. Formamidopyrimidine nucleoside triphosphate => 2,5-Diaminopyrimidine nucleoside triphosphate. Reaction R05046 (folE), as in step 2 of reaction sequence 1.
3. 2,5-Diaminopyrimidine nucleoside triphosphate => 2,5-Diamino-6-(5'-triphosphoryl-3',4'-trihydroxy-2'-oxopentyl)-amino-4-oxopyrimidine. Reaction R05048 (folE), as in step 3 of reaction sequence 1.
4. 2,5-Diamino-6-(5'-triphosphoryl-3',4'-trihydroxy-2'-oxopentyl)-amino-4-oxopyrimidine => 7,8-Dihydroneopterin 3'-triphosphate. Reaction R04639 (folE), as in step 4 of reaction sequence 1.
5. 7,8-Dihydroneopterin 3'-triphosphate => 6-Carboxy-5,6,7,8-tetrahydropterin. 7,8-Dihydroneopterin 3'-triphosphate + H2O <=> 6-Carboxy-5,6,7,8-tetrahydropterin + Acetaldehyde + Triphosphate (R09959, EC 4.1.2.50). Catalysed by 6-pyruvoyltetrahydropterin/6-carboxytetrahydropterin synthase: G6053_30410.
6. 6-Carboxy-5,6,7,8-tetrahydropterin => 7-Carboxy-7-carbaguanine. 6-Carboxy-5,6,7,8-tetrahydropterin <=> 7-Carboxy-7-carbaguanine + Ammonia (R10002, EC 4.3.99.3). Catalysed by 7-carboxy-7-deazaguanine synthase: G6053_09835.
7. 7-Carboxy-7-carbaguanine => 7-Cyano-7-carbaguanine. Reaction R09978. No gene is listed for this step.
8. 7-Cyano-7-carbaguanine => 7-Aminomethyl-7-carbaguanine. Reaction R07605. No gene is listed for this step.

Reaction sequence 3 (genes listed for only part of it):
1. GTP => (8S)-3',8-Cyclo-7,8-dihydroguanosine 5'-triphosphate. GTP + S-Adenosyl-L-methionine + Reduced acceptor <=> (8S)-3',8-Cyclo-7,8-dihydroguanosine 5'-triphosphate + 5'-Deoxyadenosine + L-Methionine + Acceptor (R09394, EC 4.1.99.22). Catalysed by GTP 3',8-cyclase: moaA (G6053_07465).
2. (8S)-3',8-Cyclo-7,8-dihydroguanosine 5'-triphosphate => Precursor Z. (8S)-3',8-Cyclo-7,8-dihydroguanosine 5'-triphosphate + H2O <=> Precursor Z + Diphosphate (R11372, EC 4.6.1.17). Catalysed by cyclic pyranopterin monophosphate synthase: G6053_07435.
3. Precursor Z => Molybdopterin. Precursor Z + 2 Thiocarboxy-[sulfur-carrier protein] <=> Molybdopterin + 2 Sulfur-carrier protein (R09395, EC 2.8.1.12). Catalysed by molybdopterin synthase catalytic subunit: G6053_07440.
4. Molybdopterin => Adenylated molybdopterin. Reaction R09726. No gene is listed for this step.
5. Adenylated molybdopterin => Molybdoenzyme molybdenum cofactor. Adenylated molybdopterin + Molybdate <=> Molybdoenzyme molybdenum cofactor + AMP + H2O (R09735, EC 2.10.1.1). Catalysed by molybdopterin molybdotransferase: G6053_07460.

Further reactions:
* GTP => 2,5-Diamino-6-(5-phospho-D-ribosylamino)pyrimidin-4(3H)-one. GTP + 4 H2O <=> Formate + 2,5-Diamino-6-(5-phospho-D-ribosylamino)pyrimidin-4(3H)-one + 2 Orthophosphate (R00425, EC 3.5.4.25). Catalysed by GTP cyclohydrolase II: ribA (G6053_11205); 3,4-dihydroxy 2-butanone 4-phosphate synthase / GTP cyclohydrolase II: G6053_26220.
* 7,8-Dihydroneopterin 3'-triphosphate => 6-Pyruvoyltetrahydropterin. 7,8-Dihydroneopterin 3'-triphosphate <=> 6-Pyruvoyltetrahydropterin + Triphosphate (R04286, EC 4.2.3.12). Catalysed by 6-pyruvoyltetrahydropterin/6-carboxytetrahydropterin synthase: G6053_30410.
* 7,8-Dihydroneopterin => 7,8-Dihydroxanthopterin. 7,8-Dihydroneopterin + Oxygen <=> 7,8-Dihydroxanthopterin + Formate + Glycolaldehyde (R11037, EC 1.13.11.81). Catalysed by 7,8-dihydroneopterin aldolase/epimerase/oxygenase: G6053_25600.
* 7,8-Dihydroneopterin <=> 7,8-Dihydromonapterin (R11073, EC 5.1.99.8). Catalysed by 7,8-dihydroneopterin aldolase/epimerase/oxygenase: G6053_25600.
* Dihydrofolate <=> Folate. Dihydrofolate + NAD+ <=> Folate + NADH + H+ (R02235, EC 1.5.1.3). Catalysed by dihydrofolate reductase: G6053_15275, G6053_23995.
* Folate => Tetrahydrofolate. Tetrahydrofolate + 2 NAD+ <=> Folate + 2 NADH + 2 H+ (R00937, EC 1.5.1.3). Catalysed by dihydrofolate reductase: G6053_15275, G6053_23995.
* Tetrahydrofolate <=> THF-L-glutamate. ATP + Tetrahydrofolate + L-Glutamate <=> ADP + Orthophosphate + THF-L-glutamate (R00942, EC 6.3.2.17). Catalysed by dihydrofolate synthase / folylpolyglutamate synthase: G6053_26645.
* Folate => Tetrahydrofolate. Tetrahydrofolate + 2 NADP+ <=> Folate + 2 NADPH + 2 H+ (R00940, EC 1.5.1.3). Catalysed by dihydrofolate reductase: G6053_15275, G6053_23995.
* Dihydrofolate <=> Folate. Dihydrofolate + NADP+ <=> Folate + NADPH + H+ (R02236, EC 1.5.1.3). Catalysed by dihydrofolate reductase: G6053_15275, G6053_23995.
* Tetrahydrobiopterin => 4a-Hydroxytetrahydrobiopterin. L-Phenylalanine + Tetrahydrobiopterin + Oxygen <=> L-Tyrosine + 4a-Hydroxytetrahydrobiopterin (R07211, EC 1.14.16.1). Catalysed by phenylalanine-4-hydroxylase: G6053_20730.
* 7,8-Dihydrobiopterin => Tetrahydrobiopterin. Tetrahydrobiopterin + NADP+ <=> 7,8-Dihydrobiopterin + NADPH + H+ (R11765, EC 1.5.1.3). Catalysed by dihydrofolate reductase: G6053_15275, G6053_23995.
* Molybdoenzyme molybdenum cofactor => Guanylyl molybdenum cofactor. Molybdoenzyme molybdenum cofactor + GTP <=> Guanylyl molybdenum cofactor + Diphosphate (R11581, EC 2.7.7.77). Catalysed by molybdenum cofactor guanylyltransferase: G6053_07490.
* Chorismate => 4-Amino-4-deoxychorismate. Chorismate + L-Glutamine <=> 4-Amino-4-deoxychorismate + L-Glutamate (R01716, EC 2.6.1.85). Catalysed by para-aminobenzoate synthetase component I: G6053_13790.
* THF-polyglutamate <=> THF-polyglutamate. ATP + THF-polyglutamate(n) + L-Glutamate <=> ADP + Orthophosphate + THF-polyglutamate(n+1) (R04241, EC 6.3.2.17). Catalysed by dihydrofolate synthase / folylpolyglutamate synthase: G6053_26645.

This pathway is Folate biosynthesis - Sphingobacterium sp. DR205.
KEGG pathway spdr00790
Class: Metabolism > Metabolism of cofactors and vitamins

Modules complete in this genome:
* Tetrahydrofolate biosynthesis, GTP => THF (M00126)
